Coenzyme metabolism > tetrapyrrol biosynthesis > heme biosynthesis and modification > ferrochelatase
Petunia axillaris, MapMan bin assignment (PLAZA 5.0)

Identifier: 7.12.5.1
Parent bin: Coenzyme metabolism > tetrapyrrol biosynthesis > heme biosynthesis and modification

Genes assigned to this bin (2):
- Peaxi162Scf00090g00207
- Peaxi162Scf00136g00620
